One subsystem of Photobacterium_phosphoreum_MAG_03_testmultiplegenomes (TheMEMOLab/SalmonMicrobialGenomeAtlas_SMGA), a genome-scale metabolic model of Photobacterium phosphoreum: 35 reactions and 21 genes.
The model file names no subsystems; reactions are grouped by the subsystem or pathway that their identifiers have in BiGG, VMH, KEGG or MetaCyc, so a group may be only a fragment of its pathway.

- ATP + Bicarbonate + Acetyl-CoA => H+ + ADP + Phosphate + Malonyl CoA in the cytosol. Acetyl CoA carbon dioxide ligase ADP forming (EC 6.4.1.2), encoded by Photobacterium_phosphoreum_MAG_03__testmultiplegenomes.RAST.CDS.1198 or Photobacterium_phosphoreum_MAG_03__testmultiplegenomes.RAST.CDS.3128.
- H+ + Malonyl CoA + ACP <=> CoA + Malonyl-[acyl-carrier protein] in the cytosol. Malonyl CoA acyl carrier protein S malonyltransferase (EC 2.3.1.39, 2.3.1.85, 2.3.1.86), encoded by (Photobacterium_phosphoreum_MAG_03__testmultiplegenomes.RAST.CDS.4745 or Photobacterium_phosphoreum_MAG_03__testmultiplegenomes.RAST.CDS.4746 or Photobacterium_phosphoreum_MAG_03__testmultiplegenomes.RAST.CDS.2075) or Photobacterium_phosphoreum_MAG_03__testmultiplegenomes.RAST.CDS.2077.
- Octanoyl-ACP (n-C8:0ACP) + Malonyl-[acyl-carrier protein] => CO2 + 3 Oxodecanoyl acyl carrier protein + ACP in the cytosol. Octanoyl acyl carrier protein malonyl acyl carrier protein C acyltransferase decarboxylating (EC 2.3.1.179, 2.3.1.180, 2.3.1.41), encoded by Photobacterium_phosphoreum_MAG_03__testmultiplegenomes.RAST.CDS.3134 or (Photobacterium_phosphoreum_MAG_03__testmultiplegenomes.RAST.CDS.2074 or Photobacterium_phosphoreum_MAG_03__testmultiplegenomes.RAST.CDS.1335) or Photobacterium_phosphoreum_MAG_03__testmultiplegenomes.RAST.CDS.4756 or Photobacterium_phosphoreum_MAG_03__testmultiplegenomes.RAST.CDS.4743.
- NADP+ + 3R 3 Hydroxydecanoyl acyl carrier protein <=> H+ + NADPH + 3 Oxodecanoyl acyl carrier protein in the cytosol. 3R 3 Hydroxydecanoyl acyl carrier protein NADP plus oxidoreductase (EC 1.1.1.100, 2.3.1.85, 2.3.1.86), encoded by Photobacterium_phosphoreum_MAG_03__testmultiplegenomes.RAST.CDS.4758 or Photobacterium_phosphoreum_MAG_03__testmultiplegenomes.RAST.CDS.2076.
- Acetyl-CoA + ACP <=> CoA + Acetyl-ACP in the cytosol. acetyl CoA acyl carrier protein S acetyltransferase (EC 2.3.1.179, 2.3.1.180, 2.3.1.38), encoded by Photobacterium_phosphoreum_MAG_03__testmultiplegenomes.RAST.CDS.4745 or Photobacterium_phosphoreum_MAG_03__testmultiplegenomes.RAST.CDS.4746 or Photobacterium_phosphoreum_MAG_03__testmultiplegenomes.RAST.CDS.2075.
- Malonyl-[acyl-carrier protein] + Acetyl-ACP => CO2 + Acetoacetyl-ACP + ACP in the cytosol. Acyl acyl carrier protein malonyl acyl carrier protein C acyltransferase decarboxylating (EC 2.3.1.179, 2.3.1.180, 2.3.1.41), encoded by Photobacterium_phosphoreum_MAG_03__testmultiplegenomes.RAST.CDS.3134 or Photobacterium_phosphoreum_MAG_03__testmultiplegenomes.RAST.CDS.4759 or (Photobacterium_phosphoreum_MAG_03__testmultiplegenomes.RAST.CDS.1335 or Photobacterium_phosphoreum_MAG_03__testmultiplegenomes.RAST.CDS.2074) or Photobacterium_phosphoreum_MAG_03__testmultiplegenomes.RAST.CDS.4756 or Photobacterium_phosphoreum_MAG_03__testmultiplegenomes.RAST.CDS.4743.
- H+ + CoA + Palmitoyl-ACP (n-C16:0ACP) <=> Palmitoyl-CoA (n-C16:0CoA) + ACP in the cytosol. Acyl carrier protein acetyltransferase, encoded by Photobacterium_phosphoreum_MAG_03__testmultiplegenomes.RAST.CDS.2077.
- NADP+ + 3R 3 Hydroxybutanoyl acyl carrier protein <=> NADPH + Acetoacetyl-ACP in the cytosol. 3R 3 Hydroxybutanoyl acyl carrier protein NADP plus oxidoreductase (EC 1.1.1.100, 2.3.1.85, 2.3.1.86), encoded by Photobacterium_phosphoreum_MAG_03__testmultiplegenomes.RAST.CDS.4758 or Photobacterium_phosphoreum_MAG_03__testmultiplegenomes.RAST.CDS.2076.
- Myristoyl-ACP (n-C14:0ACP) + Malonyl-[acyl-carrier protein] => CO2 + 3 Oxohexadecanoyl acp + ACP in the cytosol. Tetradecanoyl acyl carrier protein malonyl acyl carrier protein C acyltransferase decarboxylating (EC 2.3.1.179, 2.3.1.180, 2.3.1.41), encoded by Photobacterium_phosphoreum_MAG_03__testmultiplegenomes.RAST.CDS.3134 or Photobacterium_phosphoreum_MAG_03__testmultiplegenomes.RAST.CDS.4759 or (Photobacterium_phosphoreum_MAG_03__testmultiplegenomes.RAST.CDS.2074 or Photobacterium_phosphoreum_MAG_03__testmultiplegenomes.RAST.CDS.1335) or Photobacterium_phosphoreum_MAG_03__testmultiplegenomes.RAST.CDS.4756 or Photobacterium_phosphoreum_MAG_03__testmultiplegenomes.RAST.CDS.4743.
- NADP+ + 3R 3 Hydroxypalmitoyl acyl carrier protein <=> NADPH + 3 Oxohexadecanoyl acp in the cytosol. 3R 3 Hydroxypalmitoyl acyl carrier protein NADP plus oxidoreductase (EC 1.1.1.100, 2.3.1.85, 2.3.1.86), encoded by Photobacterium_phosphoreum_MAG_03__testmultiplegenomes.RAST.CDS.4758 or Photobacterium_phosphoreum_MAG_03__testmultiplegenomes.RAST.CDS.2076.
- Dodecanoyl-ACP (n-C12:0ACP) + Malonyl-[acyl-carrier protein] => CO2 + 3 Oxotetradecanoyl acyl carrier protein + ACP in the cytosol. dodecanoyl acyl carrier protein malonyl acyl carrier protein C acyltransferase decarboxylating (EC 2.3.1.179, 2.3.1.180, 2.3.1.41), encoded by Photobacterium_phosphoreum_MAG_03__testmultiplegenomes.RAST.CDS.3134 or (Photobacterium_phosphoreum_MAG_03__testmultiplegenomes.RAST.CDS.1335 or Photobacterium_phosphoreum_MAG_03__testmultiplegenomes.RAST.CDS.2074) or Photobacterium_phosphoreum_MAG_03__testmultiplegenomes.RAST.CDS.4756 or Photobacterium_phosphoreum_MAG_03__testmultiplegenomes.RAST.CDS.4743.
- NADP+ + (R)-3-Hydroxytetradecanoyl-[acyl-carrier protein] <=> NADPH + 3 Oxotetradecanoyl acyl carrier protein in the cytosol. 3R 3 Hydroxytetradecanoyl acyl carrier protein NADP plus oxidoreductase (EC 1.1.1.100, 2.3.1.85, 2.3.1.86), encoded by Photobacterium_phosphoreum_MAG_03__testmultiplegenomes.RAST.CDS.2076.
- Butyryl-ACP (n-C4:0ACP) + Malonyl-[acyl-carrier protein] => CO2 + 3 Oxohexanoyl acyl carrier protein + ACP in the cytosol. butyryl acyl carrier protein malonyl acyl carrier protein C acyltransferase decarboxylating (EC 2.3.1.179, 2.3.1.180, 2.3.1.41), encoded by Photobacterium_phosphoreum_MAG_03__testmultiplegenomes.RAST.CDS.3134 or Photobacterium_phosphoreum_MAG_03__testmultiplegenomes.RAST.CDS.4759 or (Photobacterium_phosphoreum_MAG_03__testmultiplegenomes.RAST.CDS.1335 or Photobacterium_phosphoreum_MAG_03__testmultiplegenomes.RAST.CDS.2074) or Photobacterium_phosphoreum_MAG_03__testmultiplegenomes.RAST.CDS.4756 or Photobacterium_phosphoreum_MAG_03__testmultiplegenomes.RAST.CDS.4743.
- NADP+ + 3 Hydroxyhexanoyl acp <=> NADPH + 3 Oxohexanoyl acyl carrier protein in the cytosol. 3R 3 Hydroxyhexanoyl acyl carrier protein NADP plus oxidoreductase (EC 1.1.1.100, 2.3.1.85, 2.3.1.86), encoded by Photobacterium_phosphoreum_MAG_03__testmultiplegenomes.RAST.CDS.4758 or Photobacterium_phosphoreum_MAG_03__testmultiplegenomes.RAST.CDS.2076.
- Decanoyl-ACP (n-C10:0ACP) + Malonyl-[acyl-carrier protein] => CO2 + 3 Oxododecanoyl acyl carrier protein + ACP in the cytosol. Decanoyl acyl carrier protein malonyl acyl carrier protein C acyltransferase decarboxylating (EC 2.3.1.179, 2.3.1.180, 2.3.1.41), encoded by Photobacterium_phosphoreum_MAG_03__testmultiplegenomes.RAST.CDS.3134 or (Photobacterium_phosphoreum_MAG_03__testmultiplegenomes.RAST.CDS.1335 or Photobacterium_phosphoreum_MAG_03__testmultiplegenomes.RAST.CDS.2074) or Photobacterium_phosphoreum_MAG_03__testmultiplegenomes.RAST.CDS.4756 or Photobacterium_phosphoreum_MAG_03__testmultiplegenomes.RAST.CDS.4743.
- NADP+ + 3 Hydroxydodecanoyl acyl carrier protein <=> NADPH + 3 Oxododecanoyl acyl carrier protein in the cytosol. 3R 3 Hydroxydodecanoyl acyl carrier protein NADP plus oxidoreductase (EC 1.1.1.100, 2.3.1.85, 2.3.1.86), encoded by Photobacterium_phosphoreum_MAG_03__testmultiplegenomes.RAST.CDS.2076.
- H+ + Hexanoyl-ACP (n-C6:0ACP) + Malonyl-[acyl-carrier protein] => CO2 + 3 Oxooctanoyl acyl carrier protein + ACP in the cytosol. hexanoyl acyl carrier protein malonyl acyl carrier protein C acyltransferase decarboxylating (EC 2.3.1.179, 2.3.1.180, 2.3.1.41), encoded by Photobacterium_phosphoreum_MAG_03__testmultiplegenomes.RAST.CDS.3134 or Photobacterium_phosphoreum_MAG_03__testmultiplegenomes.RAST.CDS.4759 or (Photobacterium_phosphoreum_MAG_03__testmultiplegenomes.RAST.CDS.1335 or Photobacterium_phosphoreum_MAG_03__testmultiplegenomes.RAST.CDS.2074) or Photobacterium_phosphoreum_MAG_03__testmultiplegenomes.RAST.CDS.4756 or Photobacterium_phosphoreum_MAG_03__testmultiplegenomes.RAST.CDS.4743.
- NADP+ + 3 Hydroxyoctanoyl acyl carrier protein <=> H+ + NADPH + 3 Oxooctanoyl acyl carrier protein in the cytosol. 3R 3 Hydroxyoctanoyl acyl carrier protein NADP plus oxidoreductase (EC 1.1.1.100, 2.3.1.85, 2.3.1.86), encoded by Photobacterium_phosphoreum_MAG_03__testmultiplegenomes.RAST.CDS.4758 or Photobacterium_phosphoreum_MAG_03__testmultiplegenomes.RAST.CDS.2076.
- Acetyl-CoA + Malonyl-[acyl-carrier protein] => CO2 + CoA + Acetoacetyl-ACP in the cytosol. FabH (EC 2.3.1.180), encoded by Photobacterium_phosphoreum_MAG_03__testmultiplegenomes.RAST.CDS.2078.
- ATP + CoA + Hexadecanoate (n-C16:0) => H+ + Diphosphate + AMP + Palmitoyl-CoA (n-C16:0CoA) in the cytosol. Palmitate CoA ligase AMP forming (EC 6.2.1.3), encoded by Photobacterium_phosphoreum_MAG_03__testmultiplegenomes.RAST.CDS.912 or Photobacterium_phosphoreum_MAG_03__testmultiplegenomes.RAST.CDS.3943 or Photobacterium_phosphoreum_MAG_03__testmultiplegenomes.RAST.CDS.3439.
- 3R 3 Hydroxybutanoyl acyl carrier protein <=> H2O + But-2-enoyl-[acyl-carrier protein] in the cytosol. 3R 3 Hydroxybutanoyl acyl carrier protein hydro lyase (EC 4.2.1.58), encoded by Photobacterium_phosphoreum_MAG_03__testmultiplegenomes.RAST.CDS.1193 or Photobacterium_phosphoreum_MAG_03__testmultiplegenomes.RAST.CDS.825.
- 2 H+ + NADH + But-2-enoyl-[acyl-carrier protein] => NAD+ + Butyryl-ACP (n-C4:0ACP) in the cytosol. Butyryl acyl carrier protein malonyl CoA C acyltransferasedecarboxylating oxoacyl and enoyl reducing (EC 1.3.1.9, 2.3.1.86), encoded by Photobacterium_phosphoreum_MAG_03__testmultiplegenomes.RAST.CDS.3590.
- 3 Hydroxyhexanoyl acp <=> H2O + Trans Hex 2 enoyl acp in the cytosol. 3R 3 Hydroxybutanoyl acyl carrier protein hydro lyase (EC 2.3.1.85, 2.3.1.86, 4.2.1.58), encoded by Photobacterium_phosphoreum_MAG_03__testmultiplegenomes.RAST.CDS.1193 or Photobacterium_phosphoreum_MAG_03__testmultiplegenomes.RAST.CDS.825.
- H+ + NADH + Trans Hex 2 enoyl acp => NAD+ + Hexanoyl-ACP (n-C6:0ACP) in the cytosol. Hexanoyl acyl carrier protein malonyl CoA C acyltransferasedecarboxylating oxoacyl and enoyl reducing (EC 1.3.1.9, 2.3.1.86), encoded by Photobacterium_phosphoreum_MAG_03__testmultiplegenomes.RAST.CDS.3590.
- 3 Hydroxydodecanoyl acyl carrier protein <=> H2O + Trans Dodec 2 enoyl acyl carrier protein in the cytosol. 3R 3 Hydroxybutanoyl acyl carrier protein hydro lyase (EC 2.3.1.85, 2.3.1.86, 4.2.1.58), encoded by Photobacterium_phosphoreum_MAG_03__testmultiplegenomes.RAST.CDS.1193 or Photobacterium_phosphoreum_MAG_03__testmultiplegenomes.RAST.CDS.825.
- 2 H+ + NADH + Trans Dodec 2 enoyl acyl carrier protein => NAD+ + Dodecanoyl-ACP (n-C12:0ACP) in the cytosol. Dodecanoyl acyl carrier protein malonyl CoA C acyltransferasedecarboxylating oxoacyl and enoyl reducing (EC 1.3.1.9, 2.3.1.86), encoded by Photobacterium_phosphoreum_MAG_03__testmultiplegenomes.RAST.CDS.3590.
- 3R 3 Hydroxypalmitoyl acyl carrier protein <=> H2O + Trans-Hexadec-2-enoyl-[acyl-carrier protein] in the cytosol. 3R 3 Hydroxypalmitoyl acyl carrier protein hydro lyase (EC 2.3.1.85, 2.3.1.86, 4.2.1.61), encoded by Photobacterium_phosphoreum_MAG_03__testmultiplegenomes.RAST.CDS.1193 or Photobacterium_phosphoreum_MAG_03__testmultiplegenomes.RAST.CDS.825.
- H+ + NADH + Trans-Hexadec-2-enoyl-[acyl-carrier protein] => NAD+ + Palmitoyl-ACP (n-C16:0ACP) in the cytosol. Hexadecanoyl acyl carrier protein malonyl CoA C acyltransferasedecarboxylating oxoacyl and enoyl reducing (EC 1.3.1.9, 2.3.1.86), encoded by Photobacterium_phosphoreum_MAG_03__testmultiplegenomes.RAST.CDS.3590.
- 3R 3 Hydroxydecanoyl acyl carrier protein <=> H2O + H+ + Trans Dec 2 enoyl acyl carrier protein in the cytosol. 3R 3 Hydroxybutanoyl acyl carrier protein hydro lyase (EC 2.3.1.85, 2.3.1.86, 4.2.1.58), encoded by Photobacterium_phosphoreum_MAG_03__testmultiplegenomes.RAST.CDS.825.
- 2 H+ + NADH + Trans Dec 2 enoyl acyl carrier protein => NAD+ + Decanoyl-ACP (n-C10:0ACP) in the cytosol. Decanoyl acyl carrier protein malonyl CoA C acyltransferasedecarboxylating oxoacyl and enoyl reducing (EC 1.3.1.9, 2.3.1.86), encoded by Photobacterium_phosphoreum_MAG_03__testmultiplegenomes.RAST.CDS.3590.
- Trans Dec 2 enoyl acyl carrier protein <=> cis-3-Decenoyl-[acyl-carrier protein] in the cytosol. decenoyl acyl carrier protein delta2 trans delta3 cis isomerase (EC 5.3.3.14), encoded by Photobacterium_phosphoreum_MAG_03__testmultiplegenomes.RAST.CDS.825 or Photobacterium_phosphoreum_MAG_03__testmultiplegenomes.RAST.CDS.825.
- 3 Hydroxyoctanoyl acyl carrier protein <=> H2O + Trans Oct 2 enoyl acp in the cytosol. 3R 3 Hydroxybutanoyl acyl carrier protein hydro lyase (EC 2.3.1.85, 2.3.1.86, 4.2.1.58), encoded by Photobacterium_phosphoreum_MAG_03__testmultiplegenomes.RAST.CDS.1193 or Photobacterium_phosphoreum_MAG_03__testmultiplegenomes.RAST.CDS.825.
- H+ + NADH + Trans Oct 2 enoyl acp => NAD+ + Octanoyl-ACP (n-C8:0ACP) in the cytosol. Octanoyl acyl carrier protein malonyl CoA C acyltransferasedecarboxylating oxoacyl and enoyl reducing (EC 1.3.1.9, 2.3.1.86), encoded by Photobacterium_phosphoreum_MAG_03__testmultiplegenomes.RAST.CDS.3590.
- (R)-3-Hydroxytetradecanoyl-[acyl-carrier protein] <=> H2O + Trans-Tetradec-2-enoyl-[acyl-carrier protein] in the cytosol. 3R 3 Hydroxypalmitoyl acyl carrier protein hydro lyase (EC 2.3.1.85, 2.3.1.86, 4.2.1.59), encoded by Photobacterium_phosphoreum_MAG_03__testmultiplegenomes.RAST.CDS.825.
- 2 H+ + NADH + Trans-Tetradec-2-enoyl-[acyl-carrier protein] => NAD+ + Myristoyl-ACP (n-C14:0ACP) in the cytosol. Tetradecanoyl acyl carrier protein malonyl CoA C acyltransferasedecarboxylating oxoacyl and enoyl reducing (EC 1.3.1.9, 2.3.1.86), encoded by Photobacterium_phosphoreum_MAG_03__testmultiplegenomes.RAST.CDS.3590.

Subsystem: Fatty acid biosynthesis